Riboflavin biosynthesis in Aeromicrobium choanae

Class: Cofactor biosynthesis. Proteins placed by automatic annotation (unreviewed entries).

Sub-pathway: 2-hydroxy-3-oxobutyl phosphate from D-ribulose 5-phosphate
Step 1 of 1: 3,4-dihydroxy-2-butanone-4-phosphate synthase (EC 4.1.99.12); GTP cyclohydrolase II (EC 3.5.4.25). Genes: ribBA (SAMN06295964_3059, A0A1T4Z833)
  D-ribulose 5-phosphate = (2S)-2-hydroxy-3-oxobutyl phosphate + formate + H(+) [RHEA:18457]
  GTP + 4 H2O = 2,5-diamino-6-hydroxy-4-(5-phosphoribosylamino)-pyrimidine + formate + 2 phosphate + 3 H(+) [RHEA:23704]

Sub-pathway: 5-amino-6-(D-ribitylamino)uracil from GTP
Step 2 of 4: diaminohydroxyphosphoribosylaminopyrimidine deaminase (EC 3.5.4.26); 5-amino-6-(5-phosphoribosylamino)uracil reductase (EC 1.1.1.193). Genes: SAMN06295964_3057 (A0A1T4Z7T2)
  2,5-diamino-6-hydroxy-4-(5-phosphoribosylamino)-pyrimidine + H2O + H(+) = 5-amino-6-(5-phospho-D-ribosylamino)uracil + NH4(+) [RHEA:21868]
  5-amino-6-(5-phospho-D-ribitylamino)uracil + NADP(+) = 5-amino-6-(5-phospho-D-ribosylamino)uracil + NADPH + H(+) [RHEA:17845]

Sub-pathway: riboflavin from 2-hydroxy-3-oxobutyl phosphate and 5-amino-6-(D-ribitylamino)uracil
Step 1 of 2: 6,7-dimethyl-8-ribityllumazine synthase (EC 2.5.1.78). Genes: ribH (SAMN06295964_3060, A0A1T4Z7L2)
  (2S)-2-hydroxy-3-oxobutyl phosphate + 5-amino-6-(D-ribitylamino)uracil = 6,7-dimethyl-8-(1-D-ribityl)lumazine + phosphate + 2 H2O + H(+) [RHEA:26152]
